(S)-3-hydroxy-3-methylglutaryl-CoA degradation in Pseudomonas syringae pv. tomato str. DC3000

Class: Metabolic intermediate metabolism. Proteins placed by automatic annotation (unreviewed entries).

Sub-pathway: acetoacetate from (S)-3-hydroxy-3-methylglutaryl-CoA
Step 1 of 1: hydroxymethylglutaryl-CoA lyase (EC 4.1.3.4). Genes: mvaB (PSPTO_2742, Q881Y9)
  (3S)-3-hydroxy-3-methylglutaryl-CoA = acetoacetate + acetyl-CoA [RHEA:24404]
